Pyrimidine synthesis in Clostridium methoxybenzovorans SR3
Subsystem of AGORA2 Clostridium methoxybenzovorans SR3, a genome-scale metabolic model of Clostridium methoxybenzovorans SR3, version 2.01. It holds 24 reactions and 22 genes.

- 2 ATP + L-glutamine + H2O + Bicarbonate -> 2 ADP + Carbamoyl phosphate + L-glutamate + 2 H+ + phosphate in the cytosol. Carbamoyl-Phosphate Synthase (Glutamine-Hydrolysing) (EC 6.3.5.5), encoded by g.209093.CDS.674.
- L-aspartate + Carbamoyl phosphate -> N-Carbamoyl-L-aspartate + H+ + phosphate in the cytosol. aspartate carbamoyltransferase (EC 2.1.3.2), encoded by g.209093.CDS.3194 or g.209093.CDS.3342 or g.209093.CDS.6148.
- (S)-dihydroorotate + H2O <-> N-Carbamoyl-L-aspartate + H+ in the cytosol. Dihydroorotase (EC 3.5.2.3), encoded by g.209093.CDS.5628.
- ATP + L-glutamine + H2O + UTP -> ADP + CTP + L-glutamate + 2 H+ + phosphate in the cytosol. CTP Synthase (Glutamine) (EC 6.3.4.2), encoded by g.209093.CDS.674 or g.209093.CDS.1382.
- (S)-dihydroorotate + Ubiquinone-8 -> Orotate + Ubiquinol-8 in the cytosol. dihydoorotic acid dehydrogenase (quinone8) (EC 1.3.5.2), encoded by (g.209093.CDS.5680 or g.209093.CDS.5358 or g.209093.CDS.5504) and g.209093.CDS.5634.
- Orotate + 5-Phospho-alpha-D-ribose 1-diphosphate -> Orotidine 5-phosphate + Diphosphate in the cytosol. Orotidine-5-phosphate pyrophosphate phosphoribosyltransferase (EC 2.4.2.10), encoded by g.209093.CDS.5341 or g.209093.CDS.5288.
- H+ + Orotidine 5-phosphate -> CO2 + UMP in the cytosol. Orotidine-5-Phosphate Decarboxylase (EC 4.1.1.23), encoded by g.209093.CDS.5708.
- (S)-dihydroorotate + Menaquinone 8 -> Menaquinol 8 + Orotate in the cytosol. dihydroorotic acid (menaquinone-8) (EC 1.3.5.2), encoded by (g.209093.CDS.5504 or g.209093.CDS.5680 or g.209093.CDS.5358) and g.209093.CDS.5634.
- GTP + Thymidine -> dTMP + GDP + H+ in the cytosol. thymidine kinase GTPThymidine (EC 2.7.1.21), no gene assigned.
- ATP + Uridine -> ADP + H+ + UMP in the cytosol. Uridine Kinase (ATP:Uridine) (EC 2.7.1.213, 2.7.1.48), encoded by g.209093.CDS.3745 or g.209093.CDS.3932.
- Cytidine + dCTP -> CMP + dCDP + H+ in the cytosol. cytidine kinase (dCTP:Cytidine) (EC 2.7.1.48), encoded by g.209093.CDS.3745.
- Cytidine + dUTP -> CMP + dUDP + H+ in the cytosol. cytidine kinase (dUTP:Cytidine) (EC 2.7.1.48), encoded by g.209093.CDS.3745.
- Cytidine + dATP -> CMP + dADP + H+ in the cytosol. cytidine kinase (dATP:Cytidine) (EC 2.7.1.48), encoded by g.209093.CDS.3745.
- Cytidine + dGTP -> CMP + dGDP + H+ in the cytosol. cytidine kinase (dGTP:Cytidine) (EC 2.7.1.48), encoded by g.209093.CDS.3745.
- Cytidine + dTTP -> CMP + dTDP + H+ in the cytosol. cytidine kinase (dTTP:Cytidine) (EC 2.7.1.48), encoded by g.209093.CDS.3745.
- GTP + Uridine -> GDP + H+ + UMP in the cytosol. uridine kinase (GTP:Uridine) (EC 2.7.1.48), encoded by g.209093.CDS.3745 or g.209093.CDS.3932.
- ITP(3-) + Uridine -> H+ + IDP(3-) + UMP in the cytosol. uridine kinase (ITP:Uridine) (EC 2.7.1.48), encoded by g.209093.CDS.3745 or g.209093.CDS.3932.
- Uridine + UTP -> H+ + UDP + UMP in the cytosol. uridine kinase (UTP:Uridine) (EC 2.7.1.48), encoded by g.209093.CDS.3745.
- dCTP + Uridine -> dCDP + H+ + UMP in the cytosol. uridine kinase (dCTP:Uridine) (EC 2.7.1.48), encoded by g.209093.CDS.3745.
- dUTP + Uridine -> dUDP + H+ + UMP in the cytosol. uridine kinase (dUTP:Uridine) (EC 2.7.1.48), encoded by g.209093.CDS.3745.
- dATP + Uridine -> dADP + H+ + UMP in the cytosol. uridine kinase (dATP:Uridine) (EC 2.7.1.48), encoded by g.209093.CDS.3745.
- dGTP + Uridine -> dGDP + H+ + UMP in the cytosol. uridine kinase (dGTP:Uridine) (EC 2.7.1.48), encoded by g.209093.CDS.3745.
- dTTP + Uridine -> dTDP + H+ + UMP in the cytosol. uridine kinase (dTTP:Uridine) (EC 2.7.1.48), encoded by g.209093.CDS.3745.
- alpha-D-Ribose 5-phosphate + uracil <-> H2O + Pseudouridine 5-phosphate in the cytosol. yUMP synthetase (EC 4.2.1.70), encoded by ((g.209093.CDS.6838 or g.209093.CDS.6143) and g.209093.CDS.636) or (g.209093.CDS.3172 and unknown gene and (g.209093.CDS.3041 or g.209093.CDS.4676) and unknown gene and g.209093.CDS.3073 and unknown gene).